Organism: Arabidopsis thaliana
Source: MapMan bin assignment (PLAZA 5.0)

BRCA1-BARD1 heterodimer (3):
AT3G15120, BARD1, BRCA1

BRCC complex (8):
RAD51 BRCA2B BRCC36B AT4G32960 BRCA2(IV) AT5G42470 AT4G32970 BRCC36A

Resection MRE11-RAD50-NBS1 (MRN) complex (3):
MRE11, NBS1, RAD50

Exonuclease (2):
AT1G18090, AT1G29630

Factor (2):
- AT3G21480 (BRCT domain-containing DNA repair protein)
- AT4G03130 (BRCT domain-containing DNA repair protein)

Smc5-Smc6 complex (10):
AT1G34770 AT1G51130 AT2G28130 AT3G20760 emb1379 HPY2 MIM SMC5 SMC6A SNI1

SsDNA endonuclease (1):
- GR1

Single-strand annealing (SSA) pathway (3):
- RAD51B (DNA repair (Rad51) family protein)
- RAD51D (DNA repair RAD51-like protein)
- XRCC2 (homolog of X-ray repair cross complementing 2 (XRCC2))

MapMan bin: DNA damage response > homologous recombination repair (HR)
Identifier: 14.3
Parent bin: DNA damage response
Child terms with annotated genes: DNA damage response > homologous recombination repair (HR) > BRCA1-BARD1 DNA-damage response heterodimer (3); DNA damage response > homologous recombination repair (HR) > BRCC DNA-damage response complex (8); DNA damage response > homologous recombination repair (HR) > DNA resection MRE11-RAD50-NBS1 (MRN) complex (3); DNA damage response > homologous recombination repair (HR) > exonuclease (EXO1) (2); DNA damage response > homologous recombination repair (HR) > repair factor (MDC1) (2); DNA damage response > homologous recombination repair (HR) > Smc5-Smc6 complex (10); DNA damage response > homologous recombination repair (HR) > ssDNA endonuclease (COM1/SAE2) (1); DNA damage response > homologous recombination repair (HR) > single-strand annealing (SSA) pathway (3)
